Pyruvate metabolism - Geobacillus sp. Y412MC52
KEGG pathway gya00620
Organism: Geobacillus sp. Y412MC52 (Prokaryotes > Bacteria > Bacilli > Geobacillus)
The steps and any description are KEGG's general ones. This genome's genes are matched to them by orthology.
Class: Metabolism > Carbohydrate metabolism

[Pyruvate oxidation, pyruvate => acetyl-CoA (module M00307, complete in this genome)]
1) Pyruvate + Thiamin diphosphate => 2-(alpha-Hydroxyethyl)thiamine diphosphate. Pyruvate + Thiamin diphosphate <=> 2-(alpha-Hydroxyethyl)thiamine diphosphate + CO2 (R00014, EC 1.2.4.1). Catalysed by pyruvate dehydrogenase E1 component subunit alpha: GYMC52_0958, GYMC52_3349; pyruvate dehydrogenase E1 component subunit beta: GYMC52_0959, GYMC52_3348.
2) 2-(alpha-Hydroxyethyl)thiamine diphosphate + Enzyme N6-(lipoyl)lysine <=> [Dihydrolipoyllysine-residue acetyltransferase] S-acetyldihydrolipoyllysine + Thiamin diphosphate (R03270, EC 1.2.4.1). Catalysed by pyruvate dehydrogenase E1 component subunit alpha: GYMC52_0958, GYMC52_3349; pyruvate dehydrogenase E1 component subunit beta: GYMC52_0959, GYMC52_3348.
3) [Dihydrolipoyllysine-residue acetyltransferase] S-acetyldihydrolipoyllysine <=> Acetyl-CoA + Enzyme N6-(dihydrolipoyl)lysine. Acetyl-CoA + Enzyme N6-(dihydrolipoyl)lysine <=> CoA + [Dihydrolipoyllysine-residue acetyltransferase] S-acetyldihydrolipoyllysine (R02569, EC 2.3.1.12). Catalysed by pyruvate dehydrogenase E2 component (dihydrolipoyllysine-residue acetyltransferase): GYMC52_0641, GYMC52_0960, GYMC52_3350.
  Alternative to steps 1-3: Pyruvate => Acetyl-CoA. Pyruvate + CoA + NAD+ <=> Acetyl-CoA + CO2 + NADH + H+ (R00209, EC 1.2.1.104). Catalysed by pyruvate dehydrogenase E1 component subunit alpha: GYMC52_0958, GYMC52_3349; pyruvate dehydrogenase E1 component subunit beta: GYMC52_0959, GYMC52_3348; dihydrolipoyl dehydrogenase: GYMC52_0961, GYMC52_2401; pyruvate dehydrogenase E2 component (dihydrolipoyllysine-residue acetyltransferase): GYMC52_0641, GYMC52_0960, GYMC52_3350. Alternatively: 2 Reduced ferredoxin + Acetyl-CoA + CO2 + 2 H+ <=> 2 Oxidized ferredoxin + Pyruvate + CoA (R01196, EC 1.2.7.11). Catalysed by 2-oxoglutarate/2-oxoacid ferredoxin oxidoreductase subunit alpha: GYMC52_1214; 2-oxoglutarate/2-oxoacid ferredoxin oxidoreductase subunit beta: GYMC52_1215.
4) Enzyme N6-(dihydrolipoyl)lysine <=> Enzyme N6-(lipoyl)lysine. Enzyme N6-(dihydrolipoyl)lysine + NAD+ <=> Enzyme N6-(lipoyl)lysine + NADH + H+ (R07618, EC 1.8.1.4). Catalysed by dihydrolipoyl dehydrogenase: GYMC52_0961, GYMC52_2401.

[Phosphate acetyltransferase-acetate kinase pathway, acetyl-CoA => acetate (module M00579, complete in this genome)]
1) Acetyl-CoA <=> Acetyl phosphate. Acetyl-CoA + Orthophosphate <=> CoA + Acetyl phosphate (R00230, EC 2.3.1.8). Catalysed by phosphate acetyltransferase: GYMC52_3504; putative phosphotransacetylase: GYMC52_0877.
2) Acetyl phosphate <=> Acetate. ATP + Acetate <=> ADP + Acetyl phosphate (R00315, EC 2.7.2.1). Catalysed by acetate kinase: GYMC52_2821.

[Further reactions]
  Oxaloacetate <=> (S)-Malate. (S)-Malate + NAD+ <=> Oxaloacetate + NADH + H+ (R00342, EC 1.1.1.37). Catalysed by malate dehydrogenase: GYMC52_2769.
  Phosphoenolpyruvate => Pyruvate. ATP + Pyruvate <=> ADP + Phosphoenolpyruvate (R00200, EC 2.7.1.40). Catalysed by pyruvate kinase: GYMC52_2774, GYMC52_3125.
  Acetyl phosphate => Acetate. Acetyl phosphate + H2O <=> Acetate + Orthophosphate (R00317, EC 3.6.1.7). Catalysed by acylphosphatase: GYMC52_0409.
  Acetate <=> Acetyl adenylate. ATP + Acetate <=> Diphosphate + Acetyl adenylate (R00316, EC 6.2.1.1). Catalysed by acetyl-CoA synthetase: GYMC52_2795, GYMC52_2829, GYMC52_2841.
  Acetyl adenylate <=> Acetyl-CoA. Acetyl adenylate + CoA <=> AMP + Acetyl-CoA (R00236, EC 6.2.1.1). Catalysed by acetyl-CoA synthetase: GYMC52_2795, GYMC52_2829, GYMC52_2841.
  Acetyl-CoA => Acetoacetyl-CoA. 2 Acetyl-CoA <=> CoA + Acetoacetyl-CoA (R00238, EC 2.3.1.9). Catalysed by acetyl-CoA C-acetyltransferase: GYMC52_1626, GYMC52_3485.
  Acetyl-CoA => (S)-Malate. (S)-Malate + CoA <=> Acetyl-CoA + H2O + Glyoxylate (R00472, EC 2.3.3.9). Catalysed by malate synthase: GYMC52_1498.
  (S)-Malate <=> Pyruvate. (S)-Malate + NAD+ <=> Pyruvate + CO2 + NADH + H+ (R00214, EC 1.1.1.38). Catalysed by malate dehydrogenase (oxaloacetate-decarboxylating): GYMC52_1360, GYMC52_1499.
  Pyruvate => Oxaloacetate. ATP + Pyruvate + HCO3- <=> ADP + Orthophosphate + Oxaloacetate (R00344, EC 6.4.1.1). Catalysed by pyruvate carboxylase: GYMC52_0979.
  Acetyl-CoA => Malonyl-CoA. ATP + Acetyl-CoA + HCO3- <=> ADP + Orthophosphate + Malonyl-CoA (R00742, EC 6.4.1.2). Catalysed by acetyl-CoA carboxylase, biotin carboxylase subunit: GYMC52_1567, GYMC52_2421; acetyl-CoA carboxylase carboxyl transferase subunit alpha: GYMC52_2776; acetyl-CoA carboxylase carboxyl transferase subunit beta: GYMC52_2777; acetyl-CoA carboxylase biotin carboxyl carrier protein: GYMC52_1568, GYMC52_2422.
  Acetyl-CoA => alpha-Isopropylmalate. alpha-Isopropylmalate + CoA <=> Acetyl-CoA + 3-Methyl-2-oxobutanoic acid + H2O (R01213, EC 2.3.3.13). Catalysed by 2-isopropylmalate synthase: GYMC52_2694.
  (R)-Lactate => Pyruvate. (R)-Lactate + 2 Ferricytochrome c <=> Pyruvate + 2 Ferrocytochrome c + 2 H+ (R00197, EC 1.1.2.4). Catalysed by D-lactate dehydrogenase (cytochrome): GYMC52_3347.
  Oxaloacetate <=> Phosphoenolpyruvate. ATP + Oxaloacetate <=> ADP + Phosphoenolpyruvate + CO2 (R00341, EC 4.1.1.49). Catalysed by phosphoenolpyruvate carboxykinase (ATP): GYMC52_2896.
  Phosphoenolpyruvate => Pyruvate. Nucleoside triphosphate + Pyruvate <=> NDP + Phosphoenolpyruvate (R02320, EC 2.7.1.40). Catalysed by pyruvate kinase: GYMC52_2774, GYMC52_3125.
  (S)-Malate <=> Fumarate. (S)-Malate <=> Fumarate + H2O (R01082, EC 4.2.1.2). Catalysed by fumarate hydratase, class I: GYMC52_0426; fumarate hydratase, class II: GYMC52_0243.
  (S)-Malate <=> Oxaloacetate. (S)-Malate + FAD <=> Oxaloacetate + FADH2 (R01257, EC 1.1.5.4). Catalysed by malate dehydrogenase (quinone): GYMC52_1317.
  (S)-Lactate <=> Pyruvate. (S)-Lactate + NAD+ <=> Pyruvate + NADH + H+ (R00703, EC 1.1.1.27). Catalysed by L-lactate dehydrogenase: GYMC52_0482.
  Acetaldehyde <=> Acetyl-CoA. Acetaldehyde + CoA + NAD+ <=> Acetyl-CoA + NADH + H+ (R00228, EC 1.2.1.10). Catalysed by acetaldehyde dehydrogenase: GYMC52_1425.
  Acetaldehyde <=> Acetate. Acetaldehyde + NAD+ + H2O <=> Acetate + NADH + H+ (R00710, EC 1.2.1.3). Catalysed by aldehyde dehydrogenase (NAD+): GYMC52_0176, GYMC52_1435, GYMC52_1992.
  Acetaldehyde <=> Acetate. Acetaldehyde + NADP+ + H2O <=> Acetate + NADPH + H+ (R00711, EC 1.2.1.-). Catalysed by aldehyde dehydrogenase: GYMC52_3326.
  Ethanol <=> Acetaldehyde. Ethanol + NAD+ <=> Acetaldehyde + NADH + H+ (R00754, EC 1.1.1.1). Catalysed by S-(hydroxymethyl)glutathione dehydrogenase / alcohol dehydrogenase: GYMC52_2810.
  (R)-S-Lactoylglutathione => (R)-Lactate. (R)-S-Lactoylglutathione + H2O <=> Glutathione + (R)-Lactate (R01736, EC 3.1.2.6). Catalysed by hydroxyacylglutathione hydrolase: GYMC52_2472.
  Methylglyoxal <=> (S)-Lactaldehyde. (S)-Lactaldehyde + NADP+ <=> Methylglyoxal + NADPH + H+ (R02260, EC 1.1.1.283). Catalysed by methylglyoxal/glyoxal reductase: GYMC52_0501.
  (R)-S-Lactoylglutathione <=> Methylglyoxal. (R)-S-Lactoylglutathione <=> Glutathione + Methylglyoxal (R02530, EC 4.4.1.5). Catalysed by lactoylglutathione lyase: GYMC52_1280.

[Other genes on the map]
  GYMC52_0624: 5-carboxymethyl-2-hydroxymuconate Delta-isomerase [K29029; EC 5.3.2.2]

[Modules complete in this genome]
  Phosphate acetyltransferase-acetate kinase pathway, acetyl-CoA => acetate (M00579)
  Pyruvate oxidation, pyruvate => acetyl-CoA (M00307)
